Hopanoid biosynthesis in Leptolyngbya boryana NIES-2135

Class: Secondary metabolite biosynthesis. Proteins placed by automatic annotation (unreviewed entries).

Other members. Genes: NIES2135_12860 (A0A1Z4JCI2)
